Path2Models BMID000000141038: Amino sugar and nucleotide sugar metabolism
Organism: Frankia symbiont subsp. Datisca glomerata
24 reactions and 43 genes.
The model assigns no subsystems; reactions are grouped by the KEGG pathway of their KEGG reaction, so a group may be only a fragment of its pathway. Arrows are two-way because the pipeline did not curate directions.

- H2O + UDP-D-glucose(2-) + 2 NAD(+) <=> 3 H(+) + 2 NADH(2-) + UDP-alpha-D-glucuronate(3-) in the intracellular. UDP-glucose:NAD+ 6-oxidoreductase (EC 1.1.1.22), encoded by FsymDg_0655 or MetaCyc_GHLT_668_MONOMER or MetaCyc_GHLT_1711_MONOMER.
- H2O + UDP-N-acetyl-alpha-D-glucosamine(2-) + 2 NAD(+) <=> 3 H(+) + 2 NADH(2-) + UDP-N-2-acetamido-2-deoxy-alpha-D-glucuronate in the intracellular. UDP-N-acetyl-D-glucosamine:NAD+ 6-oxidoreductase (EC 1.1.1.136), encoded by FsymDg_1692.
- H(+) + UDP-alpha-D-glucuronate(3-) <=> CO(2) + UDP-alpha-D-xylose in the intracellular. UDP-D-glucuronate carboxy-lyase (UDP-D-xylose-forming) (EC 4.1.1.35), encoded by MetaCyc_GHLT_3946_MONOMER.
- UDP-D-glucose(2-) <=> UDP-alpha-D-galactose in the intracellular. UDP-glucose 4-epimerase (EC 5.1.3.2), encoded by FsymDg_0301 or FsymDg_0967 or FsymDg_1231 or FsymDg_4059 or FsymDg_4186 or MetaCyc_GHLT_308_MONOMER or MetaCyc_GHLT_1248_MONOMER.
- H2O + UDP-N-acetyl-alpha-D-glucosamine(2-) <=> H(+) + UDP + N-acetyl-alpha-D-mannosamine in the intracellular. UDP-N-acetyl-D-glucosamine 2-epimerase (EC 3.2.1.-, 3.2.1.183, 5.1.3.14), encoded by FsymDg_1688.
- UDP-N-acetyl-alpha-D-glucosamine(2-) <=> UDP-N-acetyl-alpha-D-mannosamine in the intracellular. UDP-N-acetyl-D-glucosamine 2-epimerase (EC 5.1.3.14), encoded by FsymDg_1688 or MetaCyc_GHLT_1707_MONOMER.
- UDP-N-acetyl-alpha-D-glucosamine(2-) + phosphoenolpyruvate <=> UDP-N-acetyl-3-O-(1-carboxylatovinyl)-alpha-D-glucosamine + phosphate in the intracellular. Phosphoenolpyruvate:UDP-N-acetyl-D-glucosamine 1-carboxyvinyl-transferase (EC 2.5.1.7), encoded by FsymDg_3840 or MetaCyc_GHLT_3870_MONOMER.
- H(+) + UDP-N-acetyl-3-O-(1-carboxylatovinyl)-alpha-D-glucosamine + NADPH <=> NADP(+) + UDP-N-acetyl-alpha-D-muramate in the intracellular. UDP-N-acetylmuramate:NADP+ oxidoreductase (EC 1.1.1.158), no gene assigned.
- beta-D-fructofuranose 6-phosphate(2-) <=> alpha-D-glucose 6-phosphate(2-) in the intracellular. alpha-D-Glucose 6-phosphate ketol-isomerase (EC 5.3.1.9), encoded by FsymDg_4480 or MetaCyc_GHLT_4516_MONOMER.
- alpha-D-glucose 6-phosphate(2-) <=> alpha-D-glucose 1-phosphate(2-) in the intracellular. alpha-D-Glucose 1-phosphate 1,6-phosphomutase (EC 5.4.2.10, 5.4.2.2, 5.4.2.5, 5.4.2.6, 5.4.2.8), encoded by FsymDg_1552 or MetaCyc_GHLT_1025_MONOMER or MetaCyc_GHLT_1107_MONOMER or MetaCyc_GHLT_1570_MONOMER.
- H(+) + diphosphate(3-) + UDP-D-glucose(2-) <=> H(+) + UTP (3-) + alpha-D-glucose 1-phosphate(2-) in the intracellular. UTP:alpha-D-glucose-1-phosphate uridylyltransferase (EC 2.7.7.9), encoded by FsymDg_4131 or MetaCyc_GHLT_4166_MONOMER.
- H(+) + ATP + alpha-D-glucose 1-phosphate(2-) <=> diphosphate(3-) + ADP-D-glucose in the intracellular. ATP:alpha-D-glucose-1-phosphate adenylyltransferase (EC 2.7.7.27), encoded by FsymDg_0479 or MetaCyc_GHLT_489_MONOMER.
- H(+) + GTP + alpha-D-mannose 1-phosphate(2-) <=> diphosphate(3-) + GDP-alpha-D-mannose in the intracellular. GTP:alpha-D-mannose-1-phosphate guanylyltransferase (EC 2.7.7.13), encoded by FsymDg_1074 or FsymDg_2174 or MetaCyc_GHLT_1090_MONOMER or MetaCyc_GHLT_2191_MONOMER.
- H(+) + GDP-alpha-D-mannose + phosphate <=> H(+) + GDP(2-) + alpha-D-mannose 1-phosphate(2-) in the intracellular. GDP:D-mannose-1-phosphate guanylyltransferase (EC 2.7.7.22), encoded by FsymDg_1074 or FsymDg_2174.
- alpha-D-mannose 1-phosphate(2-) <=> D-mannopyranose 6-phosphate(2-) in the intracellular. D-mannose 6-phosphate 1,6-phosphomutase (EC 5.4.2.8), encoded by FsymDg_1009 or FsymDg_1091 or FsymDg_2174 or MetaCyc_GHLT_2191_MONOMER.
- beta-D-fructofuranose 6-phosphate(2-) <=> D-mannopyranose 6-phosphate(2-) in the intracellular. D-mannose-6-phosphate aldose-ketose-isomerase (EC 5.3.1.8), encoded by FsymDg_1088 or MetaCyc_GHLT_1109_MONOMER or MetaCyc_GHLT_1104_MONOMER.
- H(+) + diphosphate(3-) + UDP-N-acetyl-alpha-D-glucosamine(2-) <=> H(+) + UTP (3-) + N-acetyl-alpha-D-glucosamine 1-phosphate(2-) in the intracellular. UTP:N-acetyl-alpha-D-glucosamine-1-phosphate uridylyltransferase (EC 2.7.7.23), encoded by FsymDg_0741 or MetaCyc_GHLT_756_MONOMER.
- H(+) + CoA + N-acetyl-alpha-D-glucosamine 1-phosphate(2-) <=> acetyl-CoA(4-) + alpha-D-glucosamine 1-phosphate(1-) in the intracellular. Acetyl-CoA:D-glucosamine-1-phosphate N-acetyltransferase (EC 2.3.1.157), encoded by FsymDg_0741 or MetaCyc_GHLT_756_MONOMER.
- alpha-D-glucosamine 1-phosphate(1-) <=> 2-ammonio-2-deoxy-D-glucopyranose 6-phosphate(1-) in the intracellular. D-Glucosamine 1-phosphate 1,6-phosphomutase (EC 5.4.2.10, 5.4.2.2), encoded by FsymDg_3927 or MetaCyc_GHLT_3958_MONOMER.
- L-glutamine zwitterion + beta-D-fructofuranose 6-phosphate(2-) <=> 2-ammonio-2-deoxy-D-glucopyranose 6-phosphate(1-) + L-glutamate in the intracellular. L-glutamine:D-fructose-6-phosphate isomerase (deaminating) (EC 2.6.1.16), encoded by FsymDg_3926 or MetaCyc_GHLT_3957_MONOMER.
- H2O + 2-ammonio-2-deoxy-D-glucopyranose 6-phosphate(1-) <=> NH4(+) + beta-D-fructofuranose 6-phosphate(2-) in the intracellular. D-glucosamine-6-phosphate aminohydrolase (ketol isomerizing) (EC 3.5.99.6), encoded by FsymDg_3926.
- H(+) + diphosphate(3-) + CDP-D-glucose(2-) <=> H(+) + CTP(3-) + alpha-D-glucose 1-phosphate(2-) in the intracellular. CTP:alpha-D-glucose-1-phosphate cytidylyltransferase (EC 2.7.7.33), encoded by MetaCyc_GHLT_2191_MONOMER.
- H(+) + alpha-D-glucose 6-phosphate(2-) + ADP <=> ATP + alpha-D-glucose in the intracellular. ATP:alpha-D-glucose 6-phosphotransferase (EC 2.7.1.1, 2.7.1.2), encoded by FsymDg_3153 or FsymDg_3584.
- an oligophosphate + alpha-D-glucose <=> an oligophosphate + alpha-D-glucose 6-phosphate(2-) in the intracellular. Polyphosphate:D-glucose 6-phosphotransferase (EC 2.7.1.63), encoded by FsymDg_3584 or FsymDg_3153.